Pathway: Cobalamin transport and metabolism - Xenopus tropicalis (tropical clawed frog)
KEGG pathway xtr04980
Organism: Xenopus tropicalis (tropical clawed frog) (Eukaryotes > Animals > Amphibians > Anura)
Genes are placed on KEGG's reference pathway by orthology. The organism may not use every step.
Class: Organismal Systems > Digestive system

## Interactions and regulation (reference wiring, genes placed by orthology)
- znf143 binds hcfc1.
- znf143 is linked to thap11 (relation type not given).
- hcfc1 induces expression of mmachc.
- mmab activates Cob(II)alamin by binding.
- Cobamide coenzyme activates mmut.
- Cobamide coenzyme binds mmaa.
- mmaa binds mmut.
- cblif binds Cyanocobalamin/Methylcobalamin/Cobamide coenzyme.
- tcn2 binds Cyanocobalamin/Methylcobalamin/Cobamide coenzyme.
- tcn2 dissociates from Cyanocobalamin/Methylcobalamin/Cobamide coenzyme.
- Hydroxocobalamin/Cyanocobalamin/Methylcobalamin activates mmachc by binding.
- Cob(II)alamin binds mmadhc.
- Cob(II)alamin activates mmadhc by binding.
- mmadhc changes state to Cob(II)alamin.
- [Methionine synthase]-cob(II)alamin activates mtrr by binding.

## Genes
- mtr (100488827): methionine synthase isoform X1 [K00548; EC 2.1.1.13]
- mtrr (733716): methionine synthase reductase isoform X2 [K00597; EC 1.16.1.8]
- mmab (100496049): corrinoid adenosyltransferase [K00798; EC 2.5.1.17]
- mmut (100379804): methylmalonyl-CoA mutase, mitochondrial [K01847; EC 5.4.99.2]
- abcd4 (100493343): ATP-binding cassette sub-family D member 4 isoform X1 [K05678; EC 7.6.2.8]
- mmaa (100485077): GTPase [K07588; EC 3.6.5.-]
- prdx1 (496551): peroxiredoxin-1 [K13279; EC 1.11.1.24]
- cblif (100490215): gastric intrinsic factor [K14615]
- lmbrd1 (779630): LMBR1 domain-containing protein 1 [K14617]
- mmachc (549685): methylmalonic aciduria and homocystinuria type C protein [K14618; EC 1.16.1.6, 2.5.1.151]
- tcn2 (496768): transcobalamin-2 [K14619]
- hcfc1 (100485535): host cell factor 1 isoform X1 [K14966]
- znf143 (595042): zinc finger protein 143 [K20828]
- thap11 (100037892): THAP domain-containing protein 11 [K23211]
- mmadhc (549485): cobalamin trafficking protein CblD [K26006]
